Protein modification > phosphorylation > CMGC protein kinase superfamily > protein kinase (CLK/LAMMER)
Utricularia gibba, MapMan bin assignment (PLAZA 5.0)

Identifier: 18.4.3.2
Parent bin: Protein modification > phosphorylation > CMGC protein kinase superfamily

Genes assigned to this bin (2):
- unitig_37.g12747
- unitig_46.g18475
